Organism: Actinopolyspora saharensis. Proteins placed by automatic annotation (unreviewed entries).

Sub-pathway: L-leucine from 3-methyl-2-oxobutanoate
Step 1 of 4: 2-isopropylmalate synthase (EC 2.3.3.13). Genes: leuA (SAMN04489718_2968, A0A1H1FDC8)
  3-methyl-2-oxobutanoate + acetyl-CoA + H2O = (2S)-2-isopropylmalate + CoA + H(+) [RHEA:21524]
Step 2 of 4: 3-isopropylmalate dehydratase (EC 4.2.1.33). Genes: leuD (SAMN04489718_1909, A0A1H1D619), leuC (SAMN04489718_1910, A0A1H1D640)
  (2R,3S)-3-isopropylmalate = (2S)-2-isopropylmalate [RHEA:32287]
Step 3 of 4: 3-isopropylmalate dehydrogenase (EC 1.1.1.85). Genes: leuB (SAMN04489718_1922, A0A1H1D6M7)
  (2R,3S)-3-isopropylmalate + NAD(+) = 4-methyl-2-oxopentanoate + CO2 + NADH [RHEA:32271]
Step 4 of 4: branched-chain-amino-acid transaminase (EC 2.6.1.42). Genes: SAMN04489718_0021 (A0A1H0XUR7)
  L-valine + 2-oxoglutarate = 3-methyl-2-oxobutanoate + L-glutamate [RHEA:24813]
  L-isoleucine + 2-oxoglutarate = (S)-3-methyl-2-oxopentanoate + L-glutamate [RHEA:24801]
  L-leucine + 2-oxoglutarate = 4-methyl-2-oxopentanoate + L-glutamate [RHEA:18321]

Pathway: L-leucine biosynthesis (amino-acid biosynthesis) in Actinopolyspora saharensis.
